MapMan bin: Solute transport > carrier-mediated transport > MFS superfamily > SP family > hexose transporter (VGT)
Species: Elaeis guineensis
Database: MapMan bin assignment (PLAZA 5.0)
Identifier: 24.2.2.1.2
Parent bin: Solute transport > carrier-mediated transport > MFS superfamily > SP family

Genes assigned to this bin (3):
- p5.00_sc00505_p0004
- p5.00_sc00075_p0041
- p5.00_sc00002_p0047
